# External stimuli response > pathogen > effector-triggered immunity (ETI) network > RIN4-RPM1 immune signalling > CC-NLR-type effector receptor (RPM1)

Organism: Solanum lycopersicum
Source: MapMan bin assignment (MapMan store resource 539)

Genes assigned to this bin (1):
- Solyc08g005440

Identifier: 26.9.2.2.1
Parent bin: External stimuli response > pathogen > effector-triggered immunity (ETI) network > RIN4-RPM1 immune signalling
